Organism: Ectopseudomonas toyotomiensis. Proteins placed by automatic annotation (unreviewed entries).

Member: molybdopterin synthase (EC 2.8.1.12). Genes: SAMN05216177_101538 (A0A1I5N7N8)
  2 [molybdopterin-synthase sulfur-carrier protein]-C-terminal-Gly-aminoethanethioate + cyclic pyranopterin phosphate + H2O = molybdopterin + 2 [molybdopterin-synthase sulfur-carrier protein]-C-terminal Gly-Gly + 2 H(+) [RHEA:26333]
Member: molybdopterin molybdotransferase (EC 2.10.1.1). Genes: SAMN05216177_103280 (A0A1I5R3S8)
  adenylyl-molybdopterin + molybdate = Mo-molybdopterin + AMP + H(+) [RHEA:35047]
Member: GTP 3',8-cyclase (EC 4.1.99.22). Genes: moaA (SAMN05216177_106211, A0A1I5UGW5)
  GTP + AH2 + S-adenosyl-L-methionine = (8S)-3',8-cyclo-7,8-dihydroguanosine 5'-triphosphate + 5'-deoxyadenosine + L-methionine + A + H(+) [RHEA:49576]
Member: cyclic pyranopterin monophosphate synthase (EC 4.6.1.17). Genes: moaC (SAMN05216177_101540, A0A1I5N7G8)
  (8S)-3',8-cyclo-7,8-dihydroguanosine 5'-triphosphate = cyclic pyranopterin phosphate + diphosphate [RHEA:49580]
Other members. Genes: SAMN05216177_103279 (A0A1I5R3V0)

Pathway: molybdopterin biosynthesis (cofactor biosynthesis) in Ectopseudomonas toyotomiensis.
